# beta-Alanine metabolism - Koleobacter methoxysyntrophicus
KEGG pathway kme00410
Organism: Koleobacter methoxysyntrophicus (Prokaryotes > Bacteria > Clostridia > Koleobacter)
Derived from the reference map by orthology, which does not show that the pathway is active here.
Class: Metabolism > Metabolism of other amino acids

## Reactions
beta-Alanine <=> 3-Oxopropanoate. beta-Alanine + 2-Oxoglutarate <=> 3-Oxopropanoate + L-Glutamate (R00908, EC 2.6.1.120). Catalysed by beta-alanine---2-oxoglutarate transaminase: tpa (H0A61_01626).
beta-Alanine => Pantothenate. ATP + (R)-Pantoate + beta-Alanine <=> AMP + Diphosphate + Pantothenate (R02473, EC 6.3.2.1). Catalysed by pantoate--beta-alanine ligase: panC (H0A61_00361).
L-Aspartate => beta-Alanine. L-Aspartate <=> beta-Alanine + CO2 (R00489, EC 4.1.1.11). Catalysed by aspartate 1-decarboxylase: panD (H0A61_00360).
3-Ureidopropionate <=> beta-Alanine. 3-Ureidopropionate + H2O <=> beta-Alanine + CO2 + Ammonia (R00905, EC 3.5.1.6). Catalysed by beta-ureidopropionase / N-carbamoyl-L-amino-acid hydrolase: H0A61_01574.
